Lipopolysaccharide biosynthesis in Legionella santicrucis

Class: Bacterial outer membrane biogenesis. Proteins placed by automatic annotation (unreviewed entries).

Member: 3-deoxy-8-phosphooctulonate synthase (EC 2.5.1.55). Genes: kdsA (Lsan_3034, A0A0W0YHB6)
  D-arabinose 5-phosphate + phosphoenolpyruvate + H2O = 3-deoxy-alpha-D-manno-2-octulosonate-8-phosphate + phosphate [RHEA:14053]
